Quorum sensing - Allobrachymonas wangyanguii
KEGG pathway bwn02024
Organism: Allobrachymonas wangyanguii (Prokaryotes > Bacteria > Betaproteobacteria > Allobrachymonas)
The steps and any description are KEGG's general ones. This genome's genes are matched to them by orthology.
Only part of this genome's gene assignments is listed here.
Class: Cellular Processes > Cellular community - prokaryotes

[Genes]
  trpE (ACI3EV_01960): anthranilate synthase component I [K01657; EC 4.1.3.27]
  ACI3EV_08640: ABC transporter substrate-binding protein [K01999]
  secA (ACI3EV_08105): preprotein translocase subunit SecA [K03070; EC 7.4.2.8]
  secB (ACI3EV_05705): preprotein translocase subunit SecB [K03071]
  secE (ACI3EV_02010): preprotein translocase subunit SecE [K03073]
  secG (ACI3EV_09045): preprotein translocase subunit SecG [K03075]
  secY (ACI3EV_10590): preprotein translocase subunit SecY [K03076]
  ffh (ACI3EV_10265): signal recognition particle subunit SRP54 [K03106; EC 3.6.5.4]
  ftsY (ACI3EV_02815): fused signal recognition particle receptor [K03110]
  yajC (ACI3EV_10765): preprotein translocase subunit YajC [K03210]
  yidC (ACI3EV_11565): YidC/Oxa1 family membrane protein insertase [K03217]
  hfq (ACI3EV_07580): host factor-I protein [K03666]
  ACI3EV_05400: ATP-binding protein [K07645; EC 2.7.13.3]
  ACI3EV_07880: ATP-binding protein [K07645; EC 2.7.13.3]
  ribD (ACI3EV_01450): diaminohydroxyphosphoribosylaminopyrimidine deaminase / 5-amino-6-(5-phosphoribosylamino)uracil reductase [K11752; EC 3.5.4.26, 1.1.1.193]
  ACI3EV_01255: efflux transporter outer membrane subunit [K18139]
